Fatty acid beta-oxidation in Wolfiporia cocos MD-104 SS10

Class: Lipid metabolism. Proteins placed by automatic annotation (unreviewed entries).

Other members. Genes: WOLCODRAFT_134856 (A0A2H3ISR2), WOLCODRAFT_137805 (A0A2H3JJA3)
